Organism: Jejuibacter calystegiae. Proteins placed by automatic annotation (unreviewed entries).

Sub-pathway: lipid IV(A) from (3R)-3-hydroxytetradecanoyl-[acyl-carrier-protein] and UDP-N-acetyl-alpha-D-glucosamine
Step 1 of 6: acyl-[acyl-carrier-protein]--UDP-N-acetylglucosamine O-acyltransferase (EC 2.3.1.129). Genes: lpxA (FEM41_10060, A0A4P8YIV1)
  a (3R)-hydroxyacyl-[ACP] + UDP-N-acetyl-alpha-D-glucosamine = a UDP-3-O-[(3R)-3-hydroxyacyl]-N-acetyl-alpha-D-glucosamine + holo-[ACP] [RHEA:67812]
Step 2 of 6: UDP-3-O-acyl-N-acetylglucosamine deacetylase (EC 3.5.1.108). Genes: lpxC (FEM41_09535, A0A4P8YGS0)
  a UDP-3-O-[(3R)-3-hydroxyacyl]-N-acetyl-alpha-D-glucosamine + H2O = a UDP-3-O-[(3R)-3-hydroxyacyl]-alpha-D-glucosamine + acetate [RHEA:67816]
Step 3 of 6: UDP-3-O-(3-hydroxymyristoyl)glucosamine N-acyltransferase (EC 2.3.1.191). Genes: lpxD (FEM41_10050, A0A4P8YH66)
  a UDP-3-O-[(3R)-3-hydroxyacyl]-alpha-D-glucosamine + a (3R)-hydroxyacyl-[ACP] = a UDP-2-N,3-O-bis[(3R)-3-hydroxyacyl]-alpha-D-glucosamine + holo-[ACP] + H(+) [RHEA:53836]
  UDP-3-O-[(3R)-3-hydroxytetradecanoyl]-alpha-D-glucosamine + (3R)-hydroxytetradecanoyl-[ACP] = UDP-2-N,3-O-bis[(3R)-3-hydroxytetradecanoyl]-alpha-D-glucosamine + holo-[ACP] + H(+) [RHEA:17817]
Step 4 of 6: UDP-2,3-diacylglucosamine diphosphatase (EC 3.6.1.54). Genes: lpxH (FEM41_11610, A0A4V1G7N3)
  UDP-2-N,3-O-bis[(3R)-3-hydroxytetradecanoyl]-alpha-D-glucosamine + H2O = 2-N,3-O-bis[(3R)-3-hydroxytetradecanoyl]-alpha-D-glucosaminyl 1-phosphate + UMP + 2 H(+) [RHEA:25213]
Step 5 of 6: lipid-A-disaccharide synthase (EC 2.4.1.182). Genes: lpxB (FEM41_10065, A0A4P8YJZ8)
  a lipid X + a UDP-2-N,3-O-bis[(3R)-3-hydroxyacyl]-alpha-D-glucosamine = a lipid A disaccharide + UDP + H(+) [RHEA:67828]
  2-N,3-O-bis[(3R)-3-hydroxytetradecanoyl]-alpha-D-glucosaminyl 1-phosphate + UDP-2-N,3-O-bis[(3R)-3-hydroxytetradecanoyl]-alpha-D-glucosamine = lipid A disaccharide (E. coli) + UDP + H(+) [RHEA:22668]
Step 6 of 6: tetraacyldisaccharide 4'-kinase (EC 2.7.1.130). Genes: lpxK (FEM41_14400, A0A4P8YQ01)
  a lipid A disaccharide + ATP = a lipid IVA + ADP + H(+) [RHEA:67840]

Pathway: lipid IV(A) biosynthesis (glycolipid biosynthesis) in Jejuibacter calystegiae.
